Phosphatidylglycerol biosynthesis in Colletotrichum trifolii

Class: Phospholipid metabolism. Proteins placed by automatic annotation (unreviewed entries).

Sub-pathway: phosphatidylglycerol from CDP-diacylglycerol
Step 1 of 2: CDP-diacylglycerol--glycerol-3-phosphate 1-phosphatidyltransferase (EC 2.7.8.5). Genes: PGS1 (CTRI78_v005006, A0A4R8RFZ1)
  a CDP-1,2-diacyl-sn-glycerol + sn-glycerol 3-phosphate = a 1,2-diacyl-sn-glycero-3-phospho-(1'-sn-glycero-3'-phosphate) + CMP + H(+) [RHEA:12593]
